# Vesicle trafficking > endocytic trafficking > ubiquitylated cargo adaptation > ubiquitin adaptor protein (TOL)

Organism: Magnolia biondii
Source: MapMan bin assignment (PLAZA 5.0)

Genes assigned to this bin (9):
- MBI01_g30750_MAGBIO
- MBI03_g11327_MAGBIO
- MBI03_g20842_MAGBIO
- MBI04_g19175_MAGBIO
- MBI04_g32204_MAGBIO
- MBI06_g20963_MAGBIO
- MBI06_g27456_MAGBIO
- MBI07_g16929_MAGBIO
- MBI10_g38920_MAGBIO

Identifier: 22.4.3.1
Parent bin: Vesicle trafficking > endocytic trafficking > ubiquitylated cargo adaptation
